A KEGG organism pathway
Organism: Pteronotus mesoamericanus (Parnell's mustached bat) (Eukaryotes > Animals > Mammals > Chiroptera)
Derived from the reference map by orthology, which does not show that the pathway is active here.

[Interactions and regulation (reference wiring, genes placed by orthology)]
  Endoxifen inhibits ESR1/ESR2.
  Fulvestrant (JAN/USP/INN) inhibits ESR1/ESR2.
  Estradiol-17beta has lost its interaction with ESR1/ESR2.
  ESR1/ESR2 binds NCOA3 group (NCOA3, MED1, CARM1, 129085587 [MED1], 129078504 [CARM1]).
  Estradiol-17beta activates GPER1.
  GPER1 activates GNAS/129070597 [GNAS].
  GNAS/129070597 [GNAS] activates SRC and ADCY1 group (ADCY1, ADCY2, ADCY3, ADCY4, ADCY5, ADCY6, ADCY7, ADCY8, ADCY9).
  SRC activates MMP2/MMP9.
  MMP2/MMP9 activates HBEGF.
  HBEGF activates HBEGF.
  HBEGF activates EGFR.
  EGFR activates SHC1 group (SHC1, SHC2, SHC3, SHC4) and PIK3CD group (PIK3CD, PIK3CA, PIK3CB, PIK3R3, PIK3R1, PIK3R2).
  SHC1 group activates GRB2.
  GRB2 activates SOS1/129064134 [SOS].
  SOS1/129064134 [SOS] activates HRAS/KRAS/NRAS.
  HRAS/KRAS/NRAS activates ARAF/BRAF/RAF1.
  ARAF/BRAF/RAF1 activates MAP2K1/MAP2K2 by phosphorylation.
  MAP2K1/MAP2K2 activates MAPK3/MAPK1 by phosphorylation.
  MAPK3/MAPK1 activates JUN and FOS by phosphorylation.
  PIK3CD group indirectly activates AKT1/AKT3/AKT2.
  AKT1/AKT3/AKT2 indirectly activates MTOR.
  MTOR activates RPS6KB2/RPS6KB1.
  RPS6KB2/RPS6KB1 activates NCOA3 group, ESR1/ESR2 and FOS/JUN/SP1 by phosphorylation.
  NCOA3 group binds FOS/JUN/SP1.
  ADCY1 group activates 3',5'-Cyclic AMP.
  3',5'-Cyclic AMP activates PRKACA/PRKACB.
  PRKACA/PRKACB inhibits ARAF/BRAF/RAF1 by phosphorylation.
  PRKACA/PRKACB activates ESR1/ESR2, NCOA3 group, FOS/JUN/SP1 and RPS6KB2/RPS6KB1 by phosphorylation.
  ESR1/ESR2 binds NCOR1.
  IGF1 activates IGF1R.
  IGF1R activates SHC1 group and PIK3CD group.
  GPER1 binds PTK2 and SRC.
  PTK2 binds SRC.
  PTK2 activates PIK3CD group.
  Tamoxifen (INN) activates GPER1.
  ERBB2 activates SHC1 group and PIK3CD group.
  NCOA3 group binds SRC.
  SRC activates ESR1/ESR2, NCOA3 group and FOS/JUN/SP1 by phosphorylation.
  MAPK14 group (MAPK14, MAPK13, MAPK12, MAPK11) activates ESR1/ESR2, NCOA3 group and FOS/JUN/SP1 by phosphorylation.
  JAG1/JAG2 activates NOTCH1 group (NOTCH1, NOTCH2, NOTCH3, NOTCH4).
  BCL2 inhibits BAX, BAD and BIK.
  MAPK9/MAPK8/MAPK10 activates ESR1/ESR2, NCOA3 group and FOS/JUN/SP1 by phosphorylation.
  MDM2 inhibits TP53.
  TP53 activates CDKN2C, CDKN1A and CDKN1B.
  CDKN1A inhibits CDK4.
  CDK4 inhibits RB1.
  RB1 inhibits E2F1/E2F2/E2F3.
  CDKN1B inhibits CDK4.
  CDKN2C inhibits CDK4.
  CCND1 activates CDK4.
  DLL4/DLL3/DLL1 activates NOTCH1 group.

[Genes]
  PIK3CD (129075675): phosphatidylinositol 4,5-bisphosphate 3-kinase catalytic subunit delta isoform isoform X1 [K00922; EC 2.7.1.153]
  PIK3CA (129076577): phosphatidylinositol 4,5-bisphosphate 3-kinase catalytic subunit alpha isoform [K00922; EC 2.7.1.153]
  PIK3CB (129088291): phosphatidylinositol 4,5-bisphosphate 3-kinase catalytic subunit beta isoform [K00922; EC 2.7.1.153]
  MMP2 (129068219): 72 kDa type IV collagenase [K01398; EC 3.4.24.24]
  MMP9 (129070437): matrix metalloproteinase-9 [K01403; EC 3.4.24.35]
  CDK4 (129075823): cyclin-dependent kinase 4 [K02089; EC 2.7.11.22]
  BAD (129068612): bcl2-associated agonist of cell death [K02158]
  BAX (129082924): apoptosis regulator BAX [K02159]
  BCL2 (129078764): apoptosis regulator Bcl-2 isoform X1 [K02161]
  NOTCH1 (129079176): neurogenic locus notch homolog protein 1 [K02599]
  PIK3R3 (129069407): phosphatidylinositol 3-kinase regulatory subunit gamma isoform X1 [K02649]
  PIK3R1 (129074590): phosphatidylinositol 3-kinase regulatory subunit alpha isoform X1 [K02649]
  PIK3R2 (129074969): phosphatidylinositol 3-kinase regulatory subunit beta [K02649]
  HRAS (129073113): GTPase HRas isoform X1 [K02833]
  129064134: son of sevenless [K03099]
  SOS1 (129066034): son of sevenless homolog 1 isoform X1 [K03099]
  GPER1 (129061079): G-protein coupled estrogen receptor 1 [K04246]
  PRKACA (129061554): cAMP-dependent protein kinase catalytic subunit alpha [K04345; EC 2.7.11.11]
  PRKACB (129065641): cAMP-dependent protein kinase catalytic subunit beta isoform X1 [K04345; EC 2.7.11.11]
  EGFR (129068919): epidermal growth factor receptor isoform X1 [K04361; EC 2.7.10.1]
  GRB2 (129086587): growth factor receptor-bound protein 2 [K04364]
  BRAF (129062984): serine/threonine-protein kinase B-raf isoform X1 [K04365; EC 2.7.11.1]
  RAF1 (129088423): RAF proto-oncogene serine/threonine-protein kinase isoform X1 [K04366; EC 2.7.11.1]
  MAP2K1 (129064157): dual specificity mitogen-activated protein kinase kinase 1 [K04368; EC 2.7.12.2]
  MAP2K2 (129078155): dual specificity mitogen-activated protein kinase kinase 2 [K04369; EC 2.7.12.2]
  MAPK3 (129078069): mitogen-activated protein kinase 3 [K04371; EC 2.7.11.24]
  MAPK1 (129086248): mitogen-activated protein kinase 1 [K04371; EC 2.7.11.24]
  FOS (129065732): protein c-Fos [K04379]
  MAPK9 (129065007): mitogen-activated protein kinase 9 isoform X1 [K04440; EC 2.7.11.24]
  MAPK8 (129069687): mitogen-activated protein kinase 8 isoform X1 [K04440; EC 2.7.11.24]
  MAPK10 (129085376): mitogen-activated protein kinase 10 isoform X1 [K04440; EC 2.7.11.24]
  MAPK14 (129067412): mitogen-activated protein kinase 14 isoform X1 [K04441; EC 2.7.11.24]
  MAPK13 (129067413): mitogen-activated protein kinase 13 [K04441; EC 2.7.11.24]
  MAPK12 (129068299): mitogen-activated protein kinase 12 [K04441; EC 2.7.11.24]
  MAPK11 (129068300): mitogen-activated protein kinase 11 [K04441; EC 2.7.11.24]
  JUN (129070771): transcription factor Jun [K04448]
  TP53 (129072290): cellular tumor antigen p53 [K04451]
  AKT1 (129066231): RAC-alpha serine/threonine-protein kinase [K04456; EC 2.7.11.1]
  AKT3 (129073033): RAC-gamma serine/threonine-protein kinase [K04456; EC 2.7.11.1]
  AKT2 (129076641): RAC-beta serine/threonine-protein kinase [K04456; EC 2.7.11.1]
  CCND1 (129068523): G1/S-specific cyclin-D1 [K04503]
  GNAS (129070595): guanine nucleotide-binding protein G(s) subunit alpha isoforms XLas isoform X1 [K04632]
  129070597: neuroendocrine secretory protein 55-like [K04632]
  NCOR1 (129068777): nuclear receptor corepressor 1 isoform X1 [K04650]
  SP1 (129084812): transcription factor Sp1 [K04684]
  RPS6KB2 (129068535): ribosomal protein S6 kinase beta-2 isoform X1 [K04688; EC 2.7.11.1]
  RPS6KB1 (129071563): ribosomal protein S6 kinase beta-1 isoform X1 [K04688; EC 2.7.11.1]
  ERBB2 (129087036): receptor tyrosine-protein kinase erbB-2 [K05083; EC 2.7.10.1]
  IGF1R (129061268): insulin-like growth factor 1 receptor isoform X1 [K05087; EC 2.7.10.1]
  IGF1 (129071377): insulin-like growth factor I isoform X1 [K05459]
  ABCB11 (129061622): bile salt export pump isoform X1 [K05664]
  129078828: LOW QUALITY PROTEIN: bile salt export pump-like [K05664]
  SRC (129070719): proto-oncogene tyrosine-protein kinase Src isoform X1 [K05704; EC 2.7.10.2]
  PTK2 (129084348): focal adhesion kinase 1 isoform X1 [K05725; EC 2.7.10.2]
  CARM1 (129061515): type I protein arginine methyltransferase [K05931; EC 2.1.1.319]
  129078504: type I protein arginine methyltransferase [K05931; EC 2.1.1.319]
  DLL4 (129064057): delta [K06051]
  DLL3 (129076692): delta [K06051]
  DLL1 (129087882): delta [K06051]
  JAG1 (129070869): protein jagged-1 [K06052]
  SHC1 (129062405): SHC-transforming protein 1 [K06279]
  RB1 (129080865): retinoblastoma-associated protein isoform X1 [K06618]
  E2F3 (129085787): transcription factor E2F3 [K06620]
  CDKN2C (129069656): cyclin-dependent kinase 4 inhibitor C [K06622]
  CDKN1B (129085013): cyclin-dependent kinase inhibitor 1B [K06624]
  CDKN1A (129067419): cyclin-dependent kinase inhibitor 1 [K06625]
  MDM2 (129075868): E3 ubiquitin-protein ligase Mdm2 isoform X1 [K06643; EC 2.3.2.27]
  MTOR (129075656): serine/threonine-protein kinase mTOR [K07203; EC 2.7.11.1]
  KRAS (129084969): GTPase KRas isoform X1 [K07827]
  NRAS (129063946): GTPase NRas [K07828]
  ADCY1 (129068928): adenylate cyclase type 1 [K08041; EC 4.6.1.1]
  ADCY2 (129074539): adenylate cyclase type 2 isoform X1 [K08042; EC 4.6.1.1]
  ADCY3 (129067273): adenylate cyclase type 3 [K08043; EC 4.6.1.1]
  ADCY4 (129074168): adenylate cyclase type 4 [K08044; EC 4.6.1.1]
  ADCY5 (129071827): adenylate cyclase type 5 [K08045; EC 4.6.1.1]
  ADCY6 (129084881): adenylate cyclase type 6 [K08046; EC 4.6.1.1]
  ADCY7 (129068161): adenylate cyclase type 7 [K08047; EC 4.6.1.1]
  ADCY8 (129084082): adenylate cyclase type 8 [K08048; EC 4.6.1.1]
  ADCY9 (129083643): adenylate cyclase type 9 [K08049; EC 4.6.1.1]
  HBEGF (129066419): proheparin-binding EGF-like growth factor [K08523]
  ESR1 (129067858): estrogen receptor isoform X1 [K08550]
  ESR2 (129065756): estrogen receptor beta [K08551]
  ARAF (129065223): serine/threonine-protein kinase A-Raf isoform X1 [K08845; EC 2.7.11.1]
  E2F2 (129068981): transcription factor E2F2 [K09389]
  NCOA3 (129070637): nuclear receptor coactivator 3 [K11256; EC 2.3.1.48]
  129085587: mediator of RNA polymerase II transcription subunit 1 [K15144]
  MED1 (129086965): mediator of RNA polymerase II transcription subunit 1 [K15144]
  SHC2 (129072430): SHC-transforming protein 2 [K17447]
  SHC3 (129082357): SHC-transforming protein 3 [K17448]
  SHC4 (129064266): SHC-transforming protein 4 [K17449]
  E2F1 (129070474): transcription factor E2F1 [K17454]
  BIK (129077950): Bcl-2-interacting killer [K18452]
  NOTCH2 (129063746): neurogenic locus notch homolog protein 2 isoform X1 [K20994]
  NOTCH3 (129074800): neurogenic locus notch homolog protein 3 [K20995]
  NOTCH4 (129067917): LOW QUALITY PROTEIN: neurogenic locus notch homolog protein 4 [K20996]
  JAG2 (129066180): jagged-2 [K21635]

This pathway is Endocrine resistance - Pteronotus mesoamericanus (Parnell's mustached bat).
KEGG pathway ppam01522
Class: Human Diseases > Drug resistance: antineoplastic
